germacrene biosynthesis

Organism: Anacardium occidentale
Source: CashewCyc enzyme list, placed on PMN pathways by enzyme name (computationally predicted pathway/genome database)

Identifier: PWY-5733
Synonyms: germacrene pathway
Pathway class: Sesquiterpenoid Biosynthesis
Linked pathways: germacrene A -> costunolide biosynthesis I; (2E,6E)-farnesyl diphosphate -> trans, trans-farnesyl diphosphate biosynthesis
Expected taxonomic range: Magnoliopsida
Expected taxonomic range: Magnoliopsida
References: PMID 14756770, 16839518, 9701594, 12127586, 9482865, 12031443

Summary (from the reference record of this pathway):
Germacrenes are the bitter sesquiterpene olefins produced by a number of plants as compounds that possess antifeedant, antimicrobial and insecticidal properties and they are also insect pheromones. There are 4 known types of germacrenes, germacrene A, (E,E)-germacrene B, germacrene C, (-)-germacrene D, which are unstable due to their susceptibility to proton-induced cyclization towards α-selinen and β-selinene [PMID 9701594]. Most of these compounds can exist as enantiomers. germacrene A is postulated to be an intermediate bound to sesquiterpene cyclase in biosynthesis of patchoulol, aristolochene, capsidiol and vetispiradiene. (-)-germacrene D role in insect response studies shows that, the insect neurons targetting this compound, is highly selective for it amongst a host of similar compounds and conveys the significance of compounds as biological signals to the insects. Germacrene synthases, the specific sesquiterpene synthase that cyclizes (2E,6E)-farnesyl diphosphate into germacrenes have been isolated from a number of plants including, Solidago canadensis [PMID 12127586], Solanum lycopersicum [PMID 9482865], Lactuca sativa [PMID 12031443] and others. The enantiomeric-specific synthases produce different enantiomeric products [PMID 16839518]. The biosynthesis of these compounds involves stereoselective oxidizing enzymes that might be useful as catalysts in organic syntheses [PMID 9701594]. Active site modification and mutagenesis studies show that subtle changes in the active site residues are necessary for carrying out the synthesis of enantiomeric germacrenes [PMID 12127586].

Reactions in order:
1. (2E,6E)-farnesyl diphosphate => (E,E)-germacrene B + diphosphate (EC 4.2.3.71; RXN-8553)
   no enzyme is linked to this step in the database
2. (2E,6E)-farnesyl diphosphate => germacrene C + diphosphate (EC 4.2.3.60; RXN-8561)
   no enzyme is linked to this step in the database
3. (2E,6E)-farnesyl diphosphate => (-)-germacrene D + diphosphate (EC 4.2.3.75; RXN-8562)
   enzyme: (+)-germacrene D synthase, encoded by Anaoc.0020s0651
   enzyme: germacrene D synthase, encoded by Anaoc.1158s0001, Anaoc.1158s0002, Anaoc.1158s0003, Anaoc.0001s2365, Anaoc.0001s2352, Anaoc.0001s2373, Anaoc.0001s2377, Anaoc.0001s2353, Anaoc.0001s2372, Anaoc.0001s2380, Anaoc.0001s2361, Anaoc.0001s2369, Anaoc.0001s2354, Anaoc.0001s2375, Anaoc.0678s0001, Anaoc.0678s0002, Anaoc.0678s0006, Anaoc.0001s2358, Anaoc.0001s2370, Anaoc.0001s2355, Anaoc.0001s2367, Anaoc.0001s2378, Anaoc.0001s2359, Anaoc.0001s2382
4. (2E,6E)-farnesyl diphosphate => (+)-germacrene D + diphosphate (EC 4.2.3.77; RXN-8939)
   enzyme: (+)-germacrene D synthase, encoded by Anaoc.0020s0651
   enzyme: germacrene D synthase, encoded by Anaoc.1158s0001, Anaoc.1158s0002, Anaoc.1158s0003, Anaoc.0001s2365, Anaoc.0001s2352, Anaoc.0001s2373, Anaoc.0001s2377, Anaoc.0001s2353, Anaoc.0001s2372, Anaoc.0001s2380, Anaoc.0001s2361, Anaoc.0001s2369, Anaoc.0001s2354, Anaoc.0001s2375, Anaoc.0678s0001, Anaoc.0678s0002, Anaoc.0678s0006, Anaoc.0001s2358, Anaoc.0001s2370, Anaoc.0001s2355, Anaoc.0001s2367, Anaoc.0001s2378, Anaoc.0001s2359, Anaoc.0001s2382
5. (2E,6E)-farnesyl diphosphate => (+)-(R)-germacrene-A + diphosphate (EC 4.2.3.23; RXN-11527)
   no enzyme is linked to this step in the database

Genes (25): Anaoc.0020s0651, Anaoc.1158s0001, Anaoc.1158s0002, Anaoc.1158s0003, Anaoc.0001s2365, Anaoc.0001s2352, Anaoc.0001s2373, Anaoc.0001s2377, Anaoc.0001s2353, Anaoc.0001s2372, Anaoc.0001s2380, Anaoc.0001s2361, Anaoc.0001s2369, Anaoc.0001s2354, Anaoc.0001s2375, Anaoc.0678s0001, Anaoc.0678s0002, Anaoc.0678s0006, Anaoc.0001s2358, Anaoc.0001s2370, Anaoc.0001s2355, Anaoc.0001s2367, Anaoc.0001s2378, Anaoc.0001s2359, Anaoc.0001s2382
